MapMan bin: Solute transport > channels > fluoride anion export channel (FEX)
Species: Lactuca sativa
Database: MapMan bin assignment (PLAZA 5.0)
Identifier: 24.3.16
Parent bin: Solute transport > channels

Genes assigned to this bin (1):
- Lsat_1_v5_gn_3_20261
